phaeogem Aureococcus anophagefferens: guanosine nucleotides degradation I
Organism: Aureococcus anophagefferens
3 reactions and 11 genes.

reaction | equation | compartment | EC | gene rule | PMID
Guanosine 5'-monophosphate phosphohydrolase | GMP + H2O -> guanosine + phosphate | cytosol | - | (EGB02344) or (EGB06878) or (EGB13031) or (EGB12950) or (EGB11510) or (EGB11922) or (EGB12638) or (EGB07056) | -
purine nucleosidase | xanthosine + H2O -> D-ribofuranose + xanthine | cytosol | - | EGB10554 | -
xanthine:NAD+ oxidoreductase | xanthine + NAD+ + H2O <-> urate + NADH + H+ | cytosol | - | (EGB10159) or (EGB08328) | -